Malonyl-CoA biosynthesis in Salinimonas marina

Class: Lipid metabolism. Proteins placed by automatic annotation (unreviewed entries).

Sub-pathway: malonyl-CoA from acetyl-CoA
Step 1 of 1: acetyl-CoA carboxytransferase (EC 2.1.3.15). Genes: accD (IT774_05925, A0A7S9DZ94)
  N(6)-carboxybiotinyl-L-lysyl-[protein] + acetyl-CoA = N(6)-biotinyl-L-lysyl-[protein] + malonyl-CoA [RHEA:54728]
